Nitrogen metabolism - Leptospira cinconiae
KEGG pathway lcin00910
Organism: Leptospira cinconiae (Prokaryotes > Bacteria > Spirochaetota > Leptospira)
Projected from a reference pathway through KEGG orthologs, so not all of it need apply to this organism.
Only part of this genome's gene assignments is listed here.
Class: Metabolism > Energy metabolism

[Assimilatory nitrate reduction, nitrate => ammonia (module M00531, partly present)]
1) Nitrate <=> Nitrite. Nitrite + Acceptor + H2O <=> Nitrate + Reduced acceptor (R00798, EC 1.7.99.-). Catalysed by assimilatory nitrate reductase catalytic subunit: AB3N61_07040, AB3N61_16265.
2) Nitrite => Ammonia. Ammonia + 3 NAD+ + 2 H2O <=> Nitrite + 3 NADH + 3 H+ (R00787, EC 1.7.1.15). Catalysed by nitrite reductase (NADH) large subunit: nirB (AB3N61_16275); nitrite reductase (NADH) small subunit: nirD (AB3N61_16280).

[Further reactions]
- Nitrous oxide => Nitrogen. Nitrogen + 2 Ferricytochrome c + H2O <=> Nitrous oxide + 2 Ferrocytochrome c + 2 H+ (R02804, EC 1.7.2.4). Catalysed by nitrous-oxide reductase: nosZ (AB3N61_12685).
- Ammonia => L-Glutamine. ATP + L-Glutamate + Ammonia <=> ADP + Orthophosphate + L-Glutamine (R00253, EC 6.3.1.2). Catalysed by glutamine synthetase: glnA (AB3N61_10995).
- L-Glutamate <=> Ammonia. L-Glutamate + NADP+ + H2O <=> 2-Oxoglutarate + Ammonia + NADPH + H+ (R00248, EC 1.4.1.13). Catalysed by glutamate synthase (NADPH) large chain: gltB (AB3N61_11630).
- L-Glutamine => L-Glutamate. 2 L-Glutamate + NADP+ <=> L-Glutamine + 2-Oxoglutarate + NADPH + H+ (R00114, EC 1.4.1.13). Catalysed by glutamate synthase (NADPH) large chain: gltB.
